Pathway: Biotin metabolism - Actinomyces weissii
KEGG pathway awe00780
Organism: Actinomyces weissii (Prokaryotes > Bacteria > Actinomycetota > Actinomyces)
Derived from the reference map by orthology, which does not show that the pathway is active here.
Class: Metabolism > Metabolism of cofactors and vitamins

Biotin (vitamin H or vitamin B7) is the essential cofactor of biotin-dependent carboxylases, such as pyruvate carboxylase and acetyl-CoA carboxylase. Mammals cannot synthesize biotin, while in bacteria, fungi, and plants it is synthesized from pimelate thioester through different pathways. In E. coli and many organisms, pimelate thioester is derived from malonyl-ACP. The pathway starts with the methylation to malonyl-ACP methyl ester, followed by the fatty acid chain elongation cycle to form pimeloyl-ACP methyl ester, which is then demethylated to form pimeloyl-ACP. Pimeloyl-ACP is converted to biotin through the final four steps in the biotin bicyclic ring assembly, which are conserved among biotin-producing organisms. In B. subtilis, biotin is derived from pimeloyl-ACP formed by oxidative cleavage of long-chain acyl-ACPs. Some bacteria synthesize biotin from pimeloyl-CoA derived from pimelate. Biotin is covalently attached to biotin-dependent carboxylase by biotin protein ligase, also known as holocarboxylase synthase in mammals, to form an active holocarboxylase. After degradation of the biotinylated carboxylase into biocytin, it is further degraded by biotinidase to release free biotin, which is recycled in holocarboxylase synthesis. Biotin is catabolized by beta-oxidation of the valeric acid side chain or oxidation of sulfur in the heterocyclic ring.

Reactions
* Malonyl-[acp] methyl ester => 3-Ketoglutaryl-[acp] methyl ester. Malonyl-[acp] methyl ester + Malonyl-[acyl-carrier protein] <=> 3-Ketoglutaryl-[acp] methyl ester + CO2 + Acyl-carrier protein (R10115, EC 2.3.1.179). Catalysed by 3-oxoacyl-[acyl-carrier-protein] synthase II: JG540_04555.
* 3-Ketoglutaryl-[acp] methyl ester => 3-Hydroxyglutaryl-[acp] methyl ester. 3-Ketoglutaryl-[acp] methyl ester + NADPH + H+ <=> 3-Hydroxyglutaryl-[acp] methyl ester + NADP+ (R10116, EC 1.1.1.100). Catalysed by 3-oxoacyl-[acyl-carrier protein] reductase: fabG (JG540_06060).
* Glutaryl-[acp] methyl ester => 3-Ketopimeloyl-[acp] methyl ester. Glutaryl-[acp] methyl ester + Malonyl-[acyl-carrier protein] <=> 3-Ketopimeloyl-[acp] methyl ester + CO2 + Acyl-carrier protein (R10119, EC 2.3.1.179). Catalysed by 3-oxoacyl-[acyl-carrier-protein] synthase II: JG540_04555.
* 3-Ketopimeloyl-[acp] methyl ester => 3-Hydroxypimeloyl-[acp] methyl ester. 3-Ketopimeloyl-[acp] methyl ester + NADPH + H+ <=> 3-Hydroxypimeloyl-[acp] methyl ester + NADP+ (R10120, EC 1.1.1.100). Catalysed by 3-oxoacyl-[acyl-carrier protein] reductase: fabG.
* Biotin => Biotinyl-5'-AMP. ATP + Biotin <=> Diphosphate + Biotinyl-5'-AMP (R01074, EC 6.3.4.15). Catalysed by BirA family transcriptional regulator, biotin operon repressor / biotin---[acetyl-CoA-carboxylase] ligase: JG540_08225.
* Biotinyl-5'-AMP => Holo-[carboxylase]. Biotinyl-5'-AMP + Apo-[carboxylase] <=> AMP + Holo-[carboxylase] (R05145, EC 6.3.4.15). Catalysed by BirA family transcriptional regulator, biotin operon repressor / biotin---[acetyl-CoA-carboxylase] ligase: JG540_08225.
